chlorophyll a biosynthesis I

Organism: Zea mays Ki3
Source: MaizeGDB_E2P2_Ki3 E2P2 pathway table (computationally predicted pathway/genome database)

Reactions in order:
1. 3,8-divinyl chlorophyllide a + NADPH + H+ => chlorophyllide a + NADP+ (EC 1.3.1.75; RXN-5286)
   enzyme: 3,8-divinyl protochlorophyllide a 8-vinyl-reductase (NADPH), encoded by Zm00029ab017350, Zm00029ab235380
2. chlorophyllide a + phytyl diphosphate + H+ => chlorophyll a + diphosphate (EC 2.5.1.62; RXN1F-66)
   enzyme: chlorophyll synthase, encoded by Zm00029ab300150

Genes (3): Zm00029ab017350, Zm00029ab235380, Zm00029ab300150

Identifier: PWY-5086
Pathway class: Chlorophyll a Biosynthesis
Linked pathways: chlorophyll a -> chlorophyll a degradation I; chlorophyllide a -> 3,8-divinyl-chlorophyllide a biosynthesis I (aerobic, light-dependent)
Evidence in the reference record: author statement, computational

Summary (from the reference record of this pathway):
General Information: chlorophyll a (Chla) and chlorophyll b (Chlb) are light harvesting pigments that function to capture photons and transfer them to the reaction centers. Chla and Chlb share the same structure except for the side chain at C-7 which is a methyl group in Chla and a formyl group in Chlb. Chla biosynthesis occurs via a number of routes including the esterification of chlorophyllide a with phytyl diphosphate (this pathway). chlorophyll a is found in all green plants, cyanobacteria, euglenozoa, and all photosynthetic algae. Enzyme Information: The enzyme responsible for the esterification reaction (chlorophyll synthase) was shown to prefer phytyl diphosphate to geranylgeranyl diphosphate as cosubstrate, and could perform the esterification reaction both with Chla and Chlb.
